Target: Hormad2
Organism: Rattus norvegicus (translated from human by orthology)
Identifier: A0A0G2JU34

Regulation collected from pathway and interaction resources:
A0A0G2JSI8 regulates transcription of Hormad2 [HTRIdb; PMID 20610535]
A6HC66 regulates transcription of Hormad2 [HTRIdb; PMID 19828020]
Foxp3 regulates transcription of Hormad2 [HTRIdb; PMID 20554955]